N(7)-methylguanine-tRNA biosynthesis in Janibacter limosus

Class: tRNA modification. Proteins placed by automatic annotation (unreviewed entries).

Member: tRNA (guanine(46)-N(7))-methyltransferase (EC 2.1.1.33). Genes: trmB (EXU32_03965, A0A4P6MQ16)
  guanosine(46) in tRNA + S-adenosyl-L-methionine = N(7)-methylguanosine(46) in tRNA + S-adenosyl-L-homocysteine [RHEA:42708]
